Organism: Galdieria sulphuraria
Source: MapMan bin assignment (Mercator4 X4, Ensembl Plants 39)

Genes assigned to this bin (1):
- Gasu_10600 (pre-mRNA-splicing factor ISY1)

MapMan bin: RNA processing > RNA splicing > spliceosome-associated non-snRNP MOS4-associated complex (MAC) > associated components > ISY1/MAC8 component
Identifier: 16.4.5.2.4
Parent bin: RNA processing > RNA splicing > spliceosome-associated non-snRNP MOS4-associated complex (MAC) > associated components
